# Mismatch repair - Aliarcobacter cibarius
KEGG pathway acib03430
Organism: Aliarcobacter cibarius (Prokaryotes > Bacteria > Campylobacterota > Aliarcobacter)
The steps and any description are KEGG's general ones. This genome's genes are matched to them by orthology.
Class: Genetic Information Processing > Replication and repair

Genes:
- mutS (ACBT_0814): DNA mismatch repair ATPase [K03555]
- mutS2 (ACBT_1286): DNA mismatch binding protein, MutS2 family [K07456]
- ACBT_0462: UvrD/REP family helicase [K03657; EC 5.6.2.4]
- rep (ACBT_0931): ATP-dependent DNA helicase [K03657; EC 5.6.2.4]
- xseA (ACBT_0756): exodeoxyribonuclease VII, large subunit [K03601; EC 3.1.11.6]
- xseB (ACBT_1400): exodeoxyribonuclease VII, small subunit [K03602; EC 3.1.11.6]
- ACBT_1369: DEDDh 3'-5' exonuclease domain family protein [K10857; EC 3.1.11.-]
- recJ (ACBT_1972): single-stranded DNA-specific exonuclease [K07462; EC 3.1.-.-]
- ssb (ACBT_1998): single-stranded DNA binding protein [K03111]
- dnaE (ACBT_1968): DNA polymerase III, alpha subunit [K02337; EC 2.7.7.7]
- dnaN (ACBT_0002): DNA polymerase III, beta subunit [K02338; EC 2.7.7.7]
- dnaX (ACBT_1924): DNA polymerase III, gamma and tau subunits [K02343; EC 2.7.7.7]
- holA (ACBT_2000): DNA polymerase III, delta subunit [K02340; EC 2.7.7.7]
- holB (ACBT_1302): DNA polymerase III, delta prime subunit [K02341; EC 2.7.7.7]
- dnaQ1 (ACBT_0836): DNA polymerase III, epsilon subunit [K02342; EC 2.7.7.7]
- dnaQ2 (ACBT_0842): DNA polymerase III, epsilon subunit [K02342; EC 2.7.7.7]
- dnaQ3 (ACBT_1450): DNA polymerase III, epsilon subunit [K02342; EC 2.7.7.7]
- ACBT_1481: DEDDh 3'-5' exonuclease domain family protein [K02342; EC 2.7.7.7]
- ligA (ACBT_1118): DNA ligase, NAD-dependent [K01972; EC 6.5.1.2]
